Oligomenorrhea
Mus musculus, Rat Genome Database disease ontology annotations

Abnormally infrequent menstruation.

Identifier: DOID:9000734
Synonyms: Oligomenorrheas
Parent terms: is a Menstruation Disturbances
Evidence codes: ISO sequence orthology

Genes annotated directly (2):
- Rps6ka3 (ribosomal protein S6 kinase A3): ISO from ClinVar PMID:25741868
- Cyp17a1 (cytochrome P450, family 17, subfamily a, polypeptide 1): ISO from CTD PMID:18645707
